Cell wall organisation > Casparian strip formation > regulatory protein (ESB1)
Populus trichocarpa, MapMan bin assignment (PLAZA 5.0)

Identifier: 21.10.2
Parent bin: Cell wall organisation > Casparian strip formation

Genes assigned to this bin (2):
- LOC7457909 (dirigent protein 10)
- LOC7489599 (dirigent protein 25)
